RNA processing > pre-mRNA splicing > spliceosome assembly and disassembly > RNA helicase activities > RNA helicase (Prp2)
Oryza sativa ssp. japonica, MapMan bin assignment (PLAZA 5.0)

Identifier: 16.2.7.1.5
Parent bin: RNA processing > pre-mRNA splicing > spliceosome assembly and disassembly > RNA helicase activities

Genes assigned to this bin (1):
- LOC4338675 (pre-mRNA-splicing factor ATP-dependent RNA helicase DEAH1)
